A KEGG organism pathway
Organism: Cronobacter sakazakii ES15 (Prokaryotes > Bacteria > Enterobacteria > Cronobacter)
Projected from a reference pathway through KEGG orthologs, so not all of it need apply to this organism.

## Reactions
1-Hydroxymethylnaphthalene => 1-Naphthaldehyde. 1-Hydroxymethylnaphthalene + NAD+ <=> 1-Naphthaldehyde + NADH + H+ (R06917, EC 1.1.1.1). Catalysed by S-(hydroxymethyl)glutathione dehydrogenase / alcohol dehydrogenase: frmA (ES15_1892); acetaldehyde dehydrogenase / alcohol dehydrogenase: adhE (ES15_1765); alcohol dehydrogenase, propanol-preferring: adhP (ES15_1866); alcohol dehydrogenase: yiaY (ES15_3786).
(2-Naphthyl)methanol => 2-Naphthaldehyde. (2-Naphthyl)methanol + NAD+ <=> 2-Naphthaldehyde + NADH + H+ (R06927, EC 1.1.1.1). Catalysed by S-(hydroxymethyl)glutathione dehydrogenase / alcohol dehydrogenase: frmA; acetaldehyde dehydrogenase / alcohol dehydrogenase: adhE; alcohol dehydrogenase, propanol-preferring: adhP; alcohol dehydrogenase: yiaY.

The pathway described above: Naphthalene degradation - Cronobacter sakazakii ES15
KEGG pathway csk00626
Class: Metabolism > Xenobiotics biodegradation and metabolism
